DTTP biosynthesis in Mucilaginibacter ginkgonis

Class: Pyrimidine metabolism. Proteins placed by automatic annotation (unreviewed entries).

Member: thymidylate synthase (EC 2.1.1.45). Genes: thyA (GO620_004360, A0A6I4I3H2)
  dUMP + (6R)-5,10-methylene-5,6,7,8-tetrahydrofolate = 7,8-dihydrofolate + dTMP [RHEA:12104]
